Organism: Acidianus infernus. Proteins placed by automatic annotation (unreviewed entries).

Sub-pathway: UMP from uracil
Step 1 of 1: uracil phosphoribosyltransferase (EC 2.4.2.9). Genes: upp (D1867_04525, A0A6A9QEC9)
  UMP + diphosphate = 5-phospho-alpha-D-ribose 1-diphosphate + uracil [RHEA:13017]

Pathway: UMP biosynthesis via salvage pathway (pyrimidine metabolism) in Acidianus infernus.
